# Protein modification > lipidation > glycophosphatidylinositol (GPI) anchor addition > GPI pre-assembly > mannosyltransferase-I complex > alpha-1,4-mannosyltransferase component PIG-M

Organism: Chlamydomonas reinhardtii
Source: MapMan bin assignment (PLAZA 5.0)

Genes assigned to this bin (1):
- CHLRE_14g616200v5 (uncharacterized protein)

Identifier: 18.3.4.1.3.1
Parent bin: Protein modification > lipidation > glycophosphatidylinositol (GPI) anchor addition > GPI pre-assembly > mannosyltransferase-I complex
